Organism: Oryza sativa ssp. indica
Source: MapMan bin assignment (PLAZA 5.0)

Genes assigned to this bin (2):
- OsR498G1220920300.01
- OsR498G0204362400.01

MapMan bin: Protein homeostasis > ubiquitin-proteasome system > ubiquitin-fold protein conjugation > HUB conjugation > ubiquitin-fold protein (HUB)
Identifier: 19.2.2.4.1
Parent bin: Protein homeostasis > ubiquitin-proteasome system > ubiquitin-fold protein conjugation > HUB conjugation
